A KEGG organism pathway
Organism: Vibrio mimicus (Prokaryotes > Bacteria > other Gammaproteobacteria > Vibrio)
Genes are placed on KEGG's reference pathway by orthology. The organism may not use every step.

Reactions
* (5S,6S)-6-Amino-5-hydroxycyclohexa-1,3-diene-1-carboxylate <=> (1R,6S)-6-Amino-5-oxocyclohex-2-ene-1-carboxylate (R09707, EC 5.3.3.17). Catalysed by trans-2,3-dihydro-3-hydroxyanthranilate isomerase: AL543_04925.
* Chorismate => Anthranilate. Chorismate + L-Glutamine <=> Anthranilate + Pyruvate + L-Glutamate (R00986, EC 4.1.3.27). Catalysed by anthranilate synthase component I: AL543_15185; anthranilate synthase component II: AL543_15180.

Name of this pathway: Phenazine biosynthesis - Vibrio mimicus
KEGG pathway vmi00405
Class: Metabolism > Biosynthesis of other secondary metabolites
